A KEGG organism pathway
Organism: Punctularia strigosozonata (Eukaryotes > Fungi > Basidiomycetes > Agaricomycetes)
The steps and any description are KEGG's general ones. This genome's genes are matched to them by orthology.

Reactions
(3S)-3-Hydroxyadipyl-CoA => 3-Oxoadipyl-CoA. (3S)-3-Hydroxyadipyl-CoA + NAD+ <=> 3-Oxoadipyl-CoA + NADH + H+ (R06941, EC 1.1.1.157). Catalysed by 3-hydroxybutyryl-CoA dehydrogenase: PUNSTDRAFT_115190.
Phenylpyruvate <=> L-Phenylalanine. L-Phenylalanine + 2-Oxoglutarate <=> Phenylpyruvate + L-Glutamate (R00694, EC 2.6.1.1, 2.6.1.5, 2.6.1.57, 2.6.1.9). Catalysed by tyrosine aminotransferase: PUNSTDRAFT_53871; histidinol-phosphate aminotransferase: PUNSTDRAFT_102462; aromatic amino acid aminotransferase I / 2-aminoadipate transaminase: PUNSTDRAFT_125467, PUNSTDRAFT_104522; aspartate aminotransferase, cytoplasmic: PUNSTDRAFT_89826; aspartate aminotransferase, mitochondrial: PUNSTDRAFT_109873.
Phenylpyruvate <=> 2-Hydroxy-3-phenylpropenoate (R01378, EC 5.3.2.1). Catalysed by phenylpyruvate tautomerase: PUNSTDRAFT_88614, PUNSTDRAFT_69339, PUNSTDRAFT_122774.
2-Phenylacetamide => Phenylacetic acid. 2-Phenylacetamide + H2O <=> Phenylacetic acid + Ammonia (R02540, EC 3.5.1.4). Catalysed by amidase: PUNSTDRAFT_99897, PUNSTDRAFT_110581, PUNSTDRAFT_118078, PUNSTDRAFT_146429.
L-Phenylalanine => trans-Cinnamate. L-Phenylalanine <=> trans-Cinnamate + Ammonia (R00697, EC 4.3.1.24). Catalysed by phenylalanine ammonia-lyase: PUNSTDRAFT_49445.
L-Phenylalanine => Phenethylamine. L-Phenylalanine <=> Phenethylamine + CO2 (R00699, EC 4.1.1.28). Catalysed by aromatic-L-amino-acid/L-tryptophan decarboxylase: PUNSTDRAFT_55958.
Phenethylamine <=> Phenylacetaldehyde. Phenethylamine + Oxygen + H2O <=> Phenylacetaldehyde + Ammonia + Hydrogen peroxide (R02613, EC 1.4.3.21). Catalysed by primary-amine oxidase: PUNSTDRAFT_96477, PUNSTDRAFT_54222.

This pathway is Phenylalanine metabolism - Punctularia strigosozonata.
KEGG pathway psq00360
Class: Metabolism > Amino acid metabolism
